EMBL GEMs Nereida ignava CECT 5292: Histidine metabolism
Organism: Nereida ignava CECT 5292
12 reactions and 17 genes.
The model file names no subsystems; reactions are grouped by the subsystem or pathway that their identifiers have in BiGG, VMH, KEGG or MetaCyc, so a group may be only a fragment of its pathway.

reaction | equation | compartment | EC | gene rule | PMID
ALLTAHr: Allantoate amidinohydrolase  reversible | Allantoate + H2O <-> (-)-Ureidoglycolate + Urea | cytosol | 3.5.3.4 | WP_040175975.1 | -
NFORGLUAH: N-Formyl-L-glutamate amidohydrolase | H2O + N-Formyl-L-glutamate -> Formate + L-Glutamate + 2 H+ | cytosol | 3.5.1.68 | WP_048598742.1 | -
HSTPT: Histidinol-phosphate transaminase | L-Glutamate + 3-(Imidazol-4-yl)-2-oxopropyl phosphate -> 2-Oxoglutarate + L-Histidinol phosphate | cytosol | 2.6.1.9 | WP_048598308.1 | -
HISTP: Histidinol-phosphatase | H2O + L-Histidinol phosphate -> L-Histidinol + Phosphate | cytosol | 3.1.3.15 | WP_048598305.1 | -
HISTD: Histidinol dehydrogenase | H2O + L-Histidinol + 2 NAD+ -> 3 H+ + L-Histidine + 2 NADH | cytosol | 1.1.1.23 | WP_048597770.1 or WP_048599653.1 or WP_048600116.1 | -
PRPPS: Phosphoribosylpyrophosphate synthetase | ATP + Alpha-D-Ribose 5-phosphate <-> AMP + H+ + 5-Phospho-alpha-D-ribose 1-diphosphate | cytosol | 2.7.6.1 | WP_048599431.1 | -
ATPPRT: ATP phosphoribosyltransferase | ATP + 5-Phospho-alpha-D-ribose 1-diphosphate -> Diphosphate + 1-(5-Phosphoribosyl)-ATP | cytosol | 2.4.2.17 | WP_048599410.1 | -
PRATPP: Phosphoribosyl-ATP pyrophosphatase | H2O + 1-(5-Phosphoribosyl)-ATP -> H+ + Diphosphate + 1-(5-Phosphoribosyl)-AMP | cytosol | 3.6.1.31 | WP_048597591.1 or WP_048597842.1 or WP_048599653.1 | -
PRAMPC: Phosphoribosyl-AMP cyclohydrolase | H2O + 1-(5-Phosphoribosyl)-AMP -> 1-(5-Phosphoribosyl)-5-[(5-phosphoribosylamino)methylideneamino]imidazole-4-carboxamide | cytosol | 3.5.4.19 | WP_048597591.1 or WP_048597842.1 or WP_048599653.1 | -
PRMICI: 1-(5-phosphoribosyl)-5-[(5-phosphoribosylamino)methylideneamino)imidazole-4-carboxamide isomerase | 1-(5-Phosphoribosyl)-5-[(5-phosphoribosylamino)methylideneamino]imidazole-4-carboxamide <-> 5-[(5-phospho-1-deoxyribulos-1-ylamino)methylideneamino]-1-(5-phosphoribosyl)imidazole-4-carboxamide | cytosol | 5.3.1.16 | WP_048597844.1 | -
IG3PS: Imidazole-glycerol-3-phosphate synthase | L-Glutamine + 5-[(5-phospho-1-deoxyribulos-1-ylamino)methylideneamino]-1-(5-phosphoribosyl)imidazole-4-carboxamide -> 5-Amino-1-(5-Phospho-D-ribosyl)imidazole-4-carboxamide + D-erythro-1-(Imidazol-4-yl)glycerol 3-phosphate + L-Glutamate + H+ | cytosol | 4.1.3.- | WP_048597843.1 or WP_048599742.1 or (WP_048597843.1 and WP_048597846.1) or (WP_048597843.1 and WP_048599742.1) or (WP_048597846.1 and WP_048599741.1) | -
IGPDH: Imidazoleglycerol-phosphate dehydratase | D-erythro-1-(Imidazol-4-yl)glycerol 3-phosphate -> H2O + 3-(Imidazol-4-yl)-2-oxopropyl phosphate | cytosol | 4.2.1.19 | WP_048598171.1 | -